# Lipid metabolism > phytosterol biosynthesis > phytosterol homeostasis > regulatory protein (HISE1)

Organism: Anthoceros agrestis
Source: MapMan bin assignment (PLAZA 5.0)

Genes assigned to this bin (1):
- AagrBONN_evm.TU.Sc2ySwM_344.1404

Identifier: 5.5.5.1
Parent bin: Lipid metabolism > phytosterol biosynthesis > phytosterol homeostasis
